Glycosylphosphatidylinositol-anchor biosynthesis in Calcarius ornatus

Class: Glycolipid biosynthesis. Proteins placed by automatic annotation (unreviewed entries).

Member: phosphatidylinositol N-acetylglucosaminyltransferase (EC 2.4.1.198). Genes: Piga (CALORN_R00616, A0A851ZNJ7)
  a 1,2-diacyl-sn-glycero-3-phospho-(1D-myo-inositol) + UDP-N-acetyl-alpha-D-glucosamine = a 6-(N-acetyl-alpha-D-glucosaminyl)-1-(1,2-diacyl-sn-glycero-3-phospho)-1D-myo-inositol + UDP + H(+) [RHEA:14789]
Other members. Genes: Pigf (CALORN_R00248, A0A851Z7V3), Pigh (CALORN_R00058, A0A851ZF43), Pigm (CALORN_R12062, A0A851ZLA1), Pigk (CALORN_R04972, A0A851ZLC7), Pigl (CALORN_R13103, A0A851ZLU3), Pigu (CALORN_R04721, A0A851ZNQ0), Pigs (CALORN_R04421, A0A851ZRV2), Pigw (CALORN_R03209, A0A851ZS17), Pigg (CALORN_R07437, A0A851ZVQ9), Pign (CALORN_R08071, A0A852A444), Pigo (CALORN_R09651, A0A852A945), Pigc (CALORN_R08433, A0A852AC14), Pigv (CALORN_R02481, A0A852AKU9), Pigx (CALORN_R08648, A0A852APG8), Pigp (CALORN_R14517, A0A852AQ84)
